Organism: Physcomitrium patens
Source: MapMan bin assignment (MapMan 3, cosmoss V1.6)

Genes assigned to this bin (10):
Pp1s526_2V6.1, Pp1s2_216V6.1, Pp1s181_3V6.1, Pp1s288_23V6.1, Pp1s298_26V6.1, Pp1s97_279V6.1, Pp1s39_121V6.1, Pp1s1_213V6.1, Pp1s91_109V6.1, Pp1s351_21V6.1

MapMan bin: cell > motility > eukaryotes > central pair > C1b
Identifier: 31.6.1.6.2
Parent bin: cell > motility > eukaryotes > central pair
